Cysteine and methionine metabolism in unclassified Lachnospiraceae (metagenomic species pangenome msp_0238)
Subsystem of Gut microbiome atlas model msp_0238, a genome-scale metabolic model of unclassified Lachnospiraceae (metagenomic species pangenome msp_0238). It holds 34 reactions.
The model file names no subsystems; reactions are grouped by the subsystem or pathway that their identifiers have in BiGG, VMH, KEGG or MetaCyc, so a group may be only a fragment of its pathway.

- Acetyl-CoA + L-Serine → CoA + O-Acetyl-L-serine in the cytosol. serine O-acetyltransferase (EC 2.3.1.30), no gene assigned.
- H2S + O-Acetyl-L-serine → Acetate + H+ + L-Cysteine in the cytosol. O3-Acetyl-L-serine acetate-lyase (adding hydrogen sulfide) (EC 2.5.1.47, 2.5.1.65, 4.2.99.8), no gene assigned.
- L-Cysteine + O-Acetyl-L-homoserine ⇌ Acetate + Cystathionine in the cytosol. O-Acetyl-L-homoserine succinate-lyase (adding cysteine) (EC 2.5.1.49, 4.2.99.9), no gene assigned.
- H2O + L-Cysteine → NH3 + Pyruvate + H2S in the cytosol. L-Cysteine L-homocysteine-lyase (deaminating) (EC 4.1.99.1, 4.4.1.1, 4.4.1.8), no gene assigned.
- H2O + L-Cystine ⇌ NH3 + Pyruvate + Thiocysteine in the cytosol. L-Cystine Lysteine-lyase (deaminating) (EC 4.4.1.1, 4.4.1.8), no gene assigned.
- H2S + O-Acetyl-L-homoserine → Acetate + H+ + Homocysteine in the cytosol. O-Acetyl-L-homoserine acetate-lyase (adding methanethiol) (EC 2.5.1.49, 4.2.99.8, 4.2.99.10), no gene assigned.
- Adenosine + Homocysteine → H2O + S-Adenosyl-homocysteine in the cytosol. S-Adenosyl-L-homocysteine hydrolase (EC 3.3.1.1), no gene assigned.
- H2O + S-Adenosyl-homocysteine ⇌ Adenine + S-Ribosylhomocysteine in the cytosol. S-Adenosyl-L-homocysteine homocysteinylribohydrolase (EC 3.2.2.9), no gene assigned.
- H2O + 5-Methylthioadenosine ⇌ Adenine + 5-Methylthio-D-ribose in the cytosol. Methylthioadenosine methylthioribohydrolase (EC 3.2.2.16, 3.2.2.9), no gene assigned.
- Phosphate + H+ + 5-Methylthioadenosine ⇌ Adenine + methylthioribose-1-phosphate in the cytosol. 5'-Methylthioadenosine:orthophosphate (EC 2.4.2.28), no gene assigned.
- methylthioribose-1-phosphate ⇌ methylthioribulose-1-phosphate in the cytosol. 5-Methylthio-5-deoxy-D-ribose-1-phosphate ketol-isomerase (EC 5.3.1.23), no gene assigned.
- methylthioribulose-1-phosphate → H2O + 2,3-diketo5-methylthio-1-phosphopentane in the cytosol. S-Methyl-5-thio-D-ribulose-1-phosphate hydro-lyase (EC 4.2.1.109), no gene assigned.
- 2,3-diketo5-methylthio-1-phosphopentane ⇌ H+ + 2-Hydroxy-3-keto-5-methylthiopentenyl-1-phosphate in the cytosol. 2,3-diketo-5-methylthiopentyl-1-phosphate enolase (EC 3.1.3.77), no gene assigned.
- H2O + 2-Hydroxy-3-keto-5-methylthiopentenyl-1-phosphate → Phosphate + H+ + 1,2-dihydroxy-3-keto-5-methylthiopentene in the cytosol. 2-hydroxy-3-keto-5-methylthiopentenyl-1-phosphate phophatase (EC 3.1.3.77), no gene assigned.
- O2 + 1,2-dihydroxy-3-keto-5-methylthiopentene → Formate + H+ + 4-methylthio 2-oxobutyrate in the cytosol. 1,2-dihydroxy-5-(methylthio)pent-1-en-3-one:oxygen oxidoreductase (EC 1.13.11.54), no gene assigned.
- L-Glutamate + 4-methylthio 2-oxobutyrate ⇌ 2-Oxoglutarate + L-Methionine in the cytosol. 2-keto-4-methylthiobutyrate transamination (EC 2.6.1.5, 2.6.1.57), no gene assigned.
- 2-Oxoglutarate + L-Cysteine ⇌ L-Glutamate + Mercaptopyruvate in the cytosol. L-Cysteine:2-oxoglutarate aminotransferase (EC 2.6.1.3, 2.6.1.1), no gene assigned.
- 2-Oxoglutarate + L-Cysteate ⇌ L-Glutamate + 3-Sulfopyruvate in the cytosol. L-Cysteate:2-oxoglutarate aminotransferase (EC 2.6.1.1), no gene assigned.
- L-Glutamate + 3-Sulfinopyruvate → 2-Oxoglutarate + 3-Sulfinoalanine in the cytosol. 3-Sulfino-L-alanine:2-oxoglutarate aminotransferase (EC 2.6.1.1), no gene assigned.
- NADH + H+ + Mercaptopyruvate → NAD + 3-Mercaptolactate in the cytosol. 3-Mercaptolactate:NAD+ oxidoreductase (EC 1.1.1.27), no gene assigned.
- H2O + ATP + L-Methionine ⇌ Phosphate + PPi + S-Adenosyl-L-methionine in the cytosol. ATP:L-methione S-adenosyltransferase (EC 2.5.1.6), no gene assigned.
- S-Adenosyl-L-methionine + H+ → CO2 + S-Adenosylmethioninamine in the cytosol. S-Adenosyl-L-methionine carboxy-lyase (EC 4.1.1.50), no gene assigned.
- Putrescine + S-Adenosylmethioninamine → H+ + 5-Methylthioadenosine + Spermidine in the cytosol. S-Adenosylmethioninamine:putrescine 3-aminopropyltransferase (EC 2.5.1.16), no gene assigned.
- S-Adenosyl-L-methionine + Homocysteine → S-Adenosyl-homocysteine + L-Methionine + H+ in the cytosol. S-Adenosyl-L-methionine:L-homocysteine S-methyltransferase (EC 2.1.1.10), no gene assigned.
- H2O + L-Methionine ⇌ NH3 + 2-Oxobutyrate + MTTL in the cytosol. L-Methionine methanethiol-lyase (deaminating) (EC 4.4.1.11), no gene assigned.
- S-Adenosyl-L-methionine + DNA cytosine → S-Adenosyl-homocysteine + H+ + DNA 5-methylcytosine in the cytosol. S-Adenosyl-L-methionine:DNA (cytosine-5-)-methyltransferase (EC 2.1.1.37), no gene assigned.
- 5-Methyltetrahydrofolate + Homocysteine → L-Methionine + Tetrahydrofolate in the cytosol. 5-Methyltetrahydrofolate:L-homocysteine S-methyltransferase (EC 2.1.1.13, 2.1.1.14), no gene assigned.
- 5-Methyltetrahydropteroyltri-L-glutamate + Homocysteine → L-Methionine + Tetrahydropteroyltri-L-glutamate in the cytosol. 5-Methyltetrahydropteroyltri-L-glutamate:L-homocysteine (EC 2.1.1.14), no gene assigned.
- H2S + O-Succinyl-L-homoserine → Succinate + H+ + Homocysteine in the cytosol. O-Succinyl-L-homoserine succinate-lyase (adding cysteine) (EC 2.5.1.48, 4.2.99.9, 2.5.1.-), no gene assigned.
- L-Serine ⇌ H2O + Dehydroalanine in the cytosol. L-Serine hydro-lyase (deaminating) (EC 4.3.1.17), no gene assigned.
- Acetyl-CoA + L-Homoserine → CoA + O-Acetyl-L-homoserine in the cytosol. Acetyl-CoA:L-homoserine O-acetyltransferase (EC 2.3.1.31), no gene assigned.
- H2S2O3 + O-Acetyl-L-homoserine + trdrd → Acetate + Sulfite + Homocysteine + trdox in the cytosol. O-Acetyl-L-homoserine acetate-lyase (adding methanethiol) (EC 2.5.1.49), no gene assigned.
- Succinyl-CoA + L-Homoserine → CoA + O-Succinyl-L-homoserine in the cytosol. Succinyl-CoA:L-homoserine O-succinyltransferase (EC 2.3.1.46), no gene assigned.
- H2O + O-Succinyl-L-homoserine → NH3 + Succinate + H+ + 2-Oxobutyrate in the cytosol. O-Succinyl-L-homoserine succinate-lyase (adding cysteine) (EC 2.5.1.48, 4.2.99.9), no gene assigned.